Pathway: Sulfur relay system - Bacillus sp. Y1
KEGG pathway bacq04122
Organism: Bacillus sp. Y1 (Prokaryotes > Bacteria > Bacilli > Bacillus)
The steps and any description are KEGG's general ones. This genome's genes are matched to them by orthology.
Class: Genetic Information Processing > Folding, sorting and degradation

Interactions and regulation (reference wiring, genes placed by orthology):
- DOE78_11465 [iscS] group (DOE78_11465 [iscS], DOE78_17735 [iscS], DOE78_17895 [iscS], DOE78_18660 [iscS]) activates DOE78_21695 [TST].
- DOE78_11465 [iscS] group activates DOE78_01085 [tusA].
- moaD activates DOE78_24025 [MOCS2B].
- DOE78_11465 [iscS] group activates DOE78_18655 [thiI].
- DOE78_18655 [thiI] binds thiS.

Genes:
- DOE78_11465: cysteine desulfurase DndA [K04487; EC 2.8.1.7]
- DOE78_17735: cysteine desulfurase NifS [K04487; EC 2.8.1.7]
- DOE78_17895: cysteine desulfurase [K04487; EC 2.8.1.7]
- DOE78_18660: cysteine desulfurase NifS [K04487; EC 2.8.1.7]
- DOE78_21695: sulfurtransferase [K01011; EC 2.8.1.1, 2.8.1.2]
- DOE78_01085: hypothetical protein [K04085; EC 2.8.1.-]
- DOE78_17730: tRNA 2-thiouridine(34) synthase MnmA [K00566; EC 2.8.1.13]
- DOE78_24025: molybdenum cofactor biosynthesis protein MoaE [K03635; EC 2.8.1.12]
- moaA (DOE78_06435): GTP 3',8-cyclase MoaA [K03639; EC 4.1.99.22]
- moaD (DOE78_24020): molybdopterin converting factor subunit 1 [K03636]
- moaC (DOE78_01505): cyclic pyranopterin monophosphate synthase MoaC [K03637; EC 4.6.1.17]
- DOE78_18585: molybdenum cofactor biosynthesis protein [K03638; EC 2.7.7.75]
- DOE78_18655: tRNA 4-thiouridine(8) synthase ThiI [K03151; EC 2.8.1.4]
- thiS (DOE78_13045): thiamine biosynthesis protein ThiS [K03148; EC 2.7.7.73]
